CDP-diacylglycerol biosynthesis in Roseivivax halotolerans

Class: Phospholipid metabolism. Proteins placed by automatic annotation (unreviewed entries).

Sub-pathway: CDP-diacylglycerol from sn-glycerol 3-phosphate
Step 1 of 3: glycerol-3-phosphate 1-O-acyltransferase (EC 2.3.1.15). Genes: SAMN05421853_101161 (A0A1I5UTY1)
  sn-glycerol 3-phosphate + an acyl-CoA = a 1-acyl-sn-glycero-3-phosphate + CoA [RHEA:15325]
Step 3 of 3: phosphatidate cytidylyltransferase (EC 2.7.7.41). Genes: SAMN05421853_108118 (A0A1I5Z8N8)
  a 1,2-diacyl-sn-glycero-3-phosphate + CTP + H(+) = a CDP-1,2-diacyl-sn-glycerol + diphosphate [RHEA:16229]
